UDP-N-acetyl-alpha-D-glucosamine biosynthesis in Paenibacillus albiflavus

Class: Nucleotide-sugar biosynthesis. Proteins placed by automatic annotation (unreviewed entries).

Sub-pathway: UDP-N-acetyl-alpha-D-glucosamine from N-acetyl-alpha-D-glucosamine 1-phosphate
Step 1 of 1: UDP-N-acetylglucosamine diphosphorylase (EC 2.7.7.23); glucosamine-1-phosphate N-acetyltransferase (EC 2.3.1.157). Genes: glmU (E0485_23150, A0A4R4E2B7)
  N-acetyl-alpha-D-glucosamine 1-phosphate + UTP + H(+) = UDP-N-acetyl-alpha-D-glucosamine + diphosphate [RHEA:13509]
  alpha-D-glucosamine 1-phosphate + acetyl-CoA = N-acetyl-alpha-D-glucosamine 1-phosphate + CoA + H(+) [RHEA:13725]
